MapMan bin: Protein homeostasis > ubiquitin-proteasome system > ubiquitin-fold protein conjugation > ubiquitin conjugation (ubiquitylation) > ubiquitin-ligase E3 activities > RING-domain E3 ligase activities > E3 ubiquitin ligase (PIR)
Species: Manihot esculenta
Database: MapMan bin assignment (MapMan store resource 540)
Identifier: 19.2.2.1.4.3.7
Parent bin: Protein homeostasis > ubiquitin-proteasome system > ubiquitin-fold protein conjugation > ubiquitin conjugation (ubiquitylation) > ubiquitin-ligase E3 activities > RING-domain E3 ligase activities

Genes assigned to this bin (5):
LOC110601384, LOC110601482, LOC110605714, LOC110611250, LOC110623050
